# Degradation of flavonoids - Jeotgalibaca arthritidis
KEGG pathway jar00946
Organism: Jeotgalibaca arthritidis (Prokaryotes > Bacteria > Bacilli > Jeotgalibaca)
Projected from a reference pathway through KEGG orthologs, so not all of it need apply to this organism.
Class: Metabolism > Biosynthesis of other secondary metabolites

Reactions
- Daidzin => Daidzein. Daidzin + H2O <=> Daidzein + beta-D-Glucose (R13051, EC 3.2.1.21). Catalysed by beta-glucosidase: G7057_08020.
- Genistin => Genistein. Genistin + H2O <=> Genistein + beta-D-Glucose (R13052, EC 3.2.1.21). Catalysed by beta-glucosidase: G7057_08020.
- Isoquercitrin => Quercetin. Isoquercitrin + H2O <=> Quercetin + beta-D-Glucose (R13065, EC 3.2.1.21). Catalysed by beta-glucosidase: G7057_08020.
- Naringenin 7-O-beta-D-glucoside => Naringenin. Naringenin 7-O-beta-D-glucoside + H2O <=> Naringenin + beta-D-Glucose (R13081, EC 3.2.1.21). Catalysed by beta-glucosidase: G7057_08020.
